# Protein biosynthesis > organelle machinery > mitochondrial ribosome biogenesis > small ribosomal subunit proteome > component uS15m

Organism: Chenopodium quinoa
Source: MapMan bin assignment (MapMan store resource 546)

Genes assigned to this bin (2):
- aur62011450-ra
- aur62016607-ra

Identifier: 17.6.1.3.14
Parent bin: Protein biosynthesis > organelle machinery > mitochondrial ribosome biogenesis > small ribosomal subunit proteome
